Sulfur relay system - Saccharolobus islandicus REY15A
KEGG pathway sir04122
Organism: Saccharolobus islandicus REY15A (Prokaryotes > Archaea > Thermoproteota > Saccharolobus)
The steps and any description are KEGG's general ones. This genome's genes are matched to them by orthology.
Class: Genetic Information Processing > Folding, sorting and degradation

Ubiquitin and ubiquitin-like proteins (Ubls) are signalling messengers that control many cellular functions, such as cell proliferation, apoptosis, and DNA repair. It is suggested that Ub-protein modification evolved from prokaryotic sulfurtransfer systems. Molybdenum cofactor (Moco) and thiamin are sulfur-containing cofactors whose biosynthesis includes a key sulfur transfer step that uses unique sulfur carrier proteins, MoaD and ThiS. Ubiquitin, MoaD, and ThiS are all structurally related proteins whose C-termini are activated through adenylation by homologous E1-like enzymes. s2T biosynthesis may share similar chemistry with Moco and thiamin synthesis. In Saccharomyces cerevisiae, Urm1 and Uba4 function as part of a ubl protein conjugation system, though they have sequence homology to bacterial sulfur-transfer enzymes and the ability to function in sulfur transfer.

Interactions and regulation (reference wiring, genes placed by orthology):
- Key: -> activation, -| inhibition, => induced expression, =| repressed expression, --- binding, -+- dissociation, ..> indirect effect, -/- lost interaction, ... state change.
- SiRe_0186 [moaX] --- SiRe_1697 [moeB]
- SiRe_0186 [moaX] -> SiRe_0186 [moaX]

Genes:
- SiRe_1080: Rhodanese domain protein [K01011; EC 2.8.1.1, 2.8.1.2]
- SiRe_2313: Rhodanese domain protein [K01011; EC 2.8.1.1, 2.8.1.2]
- SiRe_1637: molybdenum cofactor biosynthesis protein [K03639; EC 4.1.99.22]
- SiRe_0186: MoaD family protein [K21142; EC 2.8.1.12]
- SiRe_1697: UBA/THIF-type NAD/FAD binding protein [K21029; EC 2.7.7.80]
- SiRe_1233: molybdenum cofactor biosynthesis protein [K03637; EC 4.6.1.17]
